Pathway: Cornified envelope formation - Antrostomus carolinensis (chuck-will's-widow)
KEGG pathway acar04382
Organism: Antrostomus carolinensis (chuck-will's-widow) (Eukaryotes > Animals > Birds > other Neoaves)
Projected from a reference pathway through KEGG orthologs, so not all of it need apply to this organism.
Only part of this genome's gene assignments is listed here.
Class: Organismal Systems > Development and regeneration

[Interactions and regulation (reference wiring, genes placed by orthology)]
Ultra-long-chain omega-hydroxy fatty acid binds the complex of 104518800 [KRT2] group (104518800 [KRT2], 104526242 [KRT2], 104526248 [KRT2], 104526257 [KRT2], 104526266 [KRT2], 104526271 [KRT2], 104526282 [KRT2], 104527877 [KRT2], 104527878 [KRT2], 104531285 [KRT2], 104532197 [KRT2]) + 104523655 [DSG2]/104532846 [DSG4].

[Genes]
SPTLC1 (104518511): serine palmitoyltransferase [K00654; EC 2.3.1.50]
SPTLC2 (104530655): serine palmitoyltransferase [K00654; EC 2.3.1.50]
UGCG (104532999): ceramide glucosyltransferase [K00720; EC 2.4.1.80]
104528727: LOW QUALITY PROTEIN: lysosomal acid glucosylceramidase-like [K01201; EC 3.2.1.45]
104522392: calpain-1 catalytic subunit-like [K01367; EC 3.4.22.52]
BLMH (104524275): bleomycin hydrolase [K01372; EC 3.4.22.40]
HAL (104532301): histidine ammonia-lyase [K01745; EC 4.3.1.3]
104520435: serine\/threonine-protein phosphatase 2A 55 kDa regulatory subunit B gamma isoform [K04354]
PPP2R2A (104525802): serine\/threonine-protein phosphatase 2A 55 kDa regulatory subunit B alpha isoform [K04354]
104528786: serine\/threonine-protein phosphatase 2A 55 kDa regulatory subunit B delta isoform [K04354]
104519089: serine/threonine-protein phosphatase 2A catalytic subunit beta isoform [K04382; EC 3.1.3.16]
104519267: serine/threonine-protein phosphatase 2A catalytic subunit alpha isoform [K04382; EC 3.1.3.16]
KDSR (104532436): 3-dehydrosphinganine reductase [K04708; EC 1.1.1.102]
104524596: transglutaminase 3 [K05620; EC 2.3.2.13]
ABCA12 (104526076): ATP-binding cassette, subfamily A (ABC1), member 12 [K05646]
TJP1 (104521756): tight junction protein 1 [K05701]
CLDN12 (104517442): claudin-12 [K06087]
104518523: claudin-22 [K06087]
104519068: claudin-19 [K06087]
CLDN23 (104519918): LOW QUALITY PROTEIN: claudin-23 [K06087]
CLDN34 (104520079): claudin-34 [K06087]
CLDN2 (104520585): claudin-2 [K06087]
CLDN16 (104521327): claudin-16 [K06087]
104523955: claudin-8-like [K06087]
104523956: claudin-8-like [K06087]
CLDN10 (104524567): claudin-10 [K06087]
104524825: claudin-16 [K06087]
CLDN14 (104526634): claudin-14 [K06087]
CLDN11 (104527741): claudin-11 [K06087]
104528024: claudin-19-like [K06087]
104529369: claudin-1 [K06087]
CLDN20 (104529418): claudin-20 [K06087]
104529899: claudin-22-like [K06087]
104530477: claudin-3-like [K06087]
104531197: claudin-4-like [K06087]
CLDN18 (104531311): claudin-18 isoform X1 [K06087]
COL4A5 (104523123): collagen alpha-5(IV) chain [K06237]
COL4A2 (104525120): collagen alpha-2(IV) chain [K06237]
COL4A4 (104527345): collagen alpha-4(IV) chain [K06237]
COL4A1 (104528531): collagen alpha-1(IV) chain [K06237]
COL4A6 (104529135): collagen alpha-6(IV) chain [K06237]
104529830: LOW QUALITY PROTEIN: collagen alpha-3(IV) chain [K06237]
LAMA3 (104522506): laminin subunit alpha-3 [K06240]
104530262: LOW QUALITY PROTEIN: laminin subunit beta-3-like [K06244]
LAMC2 (104523095): LOW QUALITY PROTEIN: laminin subunit gamma-2 [K06246]
ITGA6 (104527908): integrin alpha-6 isoform X1 [K06485]
ITGB4 (104530101): integrin beta-4 [K06525]
104523655: desmoglein 2 [K07597]
104532846: desmoglein 4 [K07599]
COL17A1 (104522875): collagen type XVII alpha [K07603]
104518904: keratin, type I cytoskeletal 19 [K07604]
104519530: keratin, type I cytoskeletal 19 [K07604]
104519631: keratin, type I cytoskeletal 19 [K07604]
104525970: keratin, type I cytoskeletal 19 [K07604]
104525971: LOW QUALITY PROTEIN: keratin, type I cytoskeletal 15-like [K07604]
KRT23 (104525972): LOW QUALITY PROTEIN: keratin, type I cytoskeletal 23 [K07604]
KRT20 (104525973): keratin, type I cytoskeletal 20 [K07604]
104525974: LOW QUALITY PROTEIN: keratin, type I cytoskeletal 12 [K07604]
104532180: LOW QUALITY PROTEIN: keratin, type I cytoskeletal 13 [K07604]
104532181: keratin, type I cytoskeletal 10-like [K07604]
104518800: keratin, type II cytoskeletal 4 [K07605]
104526242: keratin, type II cytoskeletal 5 [K07605]
104526248: keratin, type II cytoskeletal 6A [K07605]
104526257: keratin, type II cytoskeletal 7-like [K07605]
104526266: keratin, type II cytoskeletal 4 [K07605]
104526271: keratin, type II cytoskeletal 4 [K07605]
104526282: keratin, type II cytoskeletal 5 [K07605]
104527877: keratin, type II cytoskeletal cochleal [K07605]
104527878: keratin, type II cuticular Hb4-like [K07605]
104531285: LOW QUALITY PROTEIN: keratin, type II cytoskeletal 3-like [K07605]
104532197: keratin, type II cytoskeletal 80 [K07605]
ST14 (104520663): suppressor of tumorigenicity protein 14 [K08670; EC 3.4.21.109]
104527172: proprotein convertase subtilisin/kexin type 6 [K08672; EC 3.4.21.-]
SLC27A4 (104523996): solute carrier family 27 (fatty acid transporter), member 1/4 [K08745; EC 6.2.1.-]
ELOVL1 (104526250): elongation of very long chain fatty acids protein 1 [K10247; EC 2.3.1.199]
ELOVL4 (104519167): elongation of very long chain fatty acids protein 4 [K10249; EC 2.3.1.199]
104525671: elongation of very long chain fatty acids protein 4 [K10249; EC 2.3.1.199]
DSP (104529891): desmoplakin [K10381]
EVPL (104521615): envoplakin [K10383]
PPL (104528862): periplakin [K10386]
PKP1 (104521440): plakophilin 1 [K10387]
PPP2R3C (104518682): serine\/threonine-protein phosphatase 2A regulatory subunit B'' subunit gamma [K11583]
PPP2R3B (104529566): serine\/threonine-protein phosphatase 2A regulatory subunit B'' subunit beta isoform X1 [K11583]
PPP2R3A (104532288): serine\/threonine-protein phosphatase 2A regulatory subunit B'' subunit alpha isoform X1 [K11583]
PPP2R5D (104524272): serine\/threonine-protein phosphatase 2A 56 kDa regulatory subunit delta isoform isoform X1 [K11584]
PPP2R5E (104526678): serine\/threonine-protein phosphatase 2A 56 kDa regulatory subunit epsilon isoform [K11584]
PPP2R5C (104528075): serine\/threonine-protein phosphatase 2A 56 kDa regulatory subunit gamma isoform isoform X1 [K11584]
PKP2 (104523102): plakophilin 2 [K12642]
ABHD5 (104525012): abhydrolase domain-containing protein 5 [K13699; EC 2.3.1.51]
GBA2 (104527900): non-lysosomal glucosylceramidase [K17108; EC 3.2.1.45]
104530468: trichohyalin [K18626]
114818373: hydroperoxy icosatetraenoate dehydratase/isomerase [K18684; EC 4.2.1.152, 5.4.4.7]
104527568: protein S100-A9-like [K21128]
S100A4 (104519080): protein S100-A4 [K23761]
104520226: protein S100-A4 [K23761]
S100A13 (104521286): protein S100-A11/13 [K23765]
S100A16 (104525808): protein S100-A16 [K23768]
CERS3 (104524379): very-long-chain ceramide synthase / ultra-long-chain ceramide synthase [K24622; EC 2.3.1.297, 2.3.1.298]
KAZN (104523080): kazrin [K28344]
